Pathway: Base excision repair - Candidatus Methylopumilus rimovensis
KEGG pathway mrk03410
Organism: Candidatus Methylopumilus rimovensis (Prokaryotes > Bacteria > Betaproteobacteria > Methylopumilus)
Projected from a reference pathway through KEGG orthologs, so not all of it need apply to this organism.
Only part of this genome's gene assignments is listed here.
Class: Genetic Information Processing > Replication and repair

Genes
  xth (FIT61_00710): exodeoxyribonuclease III [K01142; EC 3.1.11.2]
  xth (FIT61_06270): exodeoxyribonuclease III [K01142; EC 3.1.11.2]
  ligA (FIT61_03255): DNA ligase (NAD+) [K01972; EC 6.5.1.2]
  polA (FIT61_05580): DNA polymerase I [K02335; EC 2.7.7.7]
  mutY (FIT61_00455): A/G-specific adenine glycosylase [K03575; EC 3.2.2.31]
  recJ (FIT61_04560): single-stranded-DNA-specific exonuclease [K07462; EC 3.1.-.-]
  mutM (FIT61_01885): formamidopyrimidine-DNA glycosylase [K10563; EC 3.2.2.23, 4.2.99.18]
  nth (FIT61_01465): endonuclease III [K10773; EC 3.2.2.-, 4.2.99.18]
